Path2Models BMID000000141115: N-Glycan biosynthesis
Organism: Brugia malayi
28 reactions and 29 genes.
The model assigns no subsystems; reactions are grouped by the KEGG pathway of their KEGG reaction, so a group may be only a fragment of its pathway. Arrows are two-way because the pipeline did not curate directions.

1. MNXR59991_i, EC 2.4.1.155
   UDP + MNXM9264 <-> UDP-N-acetyl-alpha-D-glucosamine(2-) + MNXM9270  (intracellular)
   Genes: Bma-gly-2
   KEGG R05991

2. MNXR59988_i, EC 2.4.1.145
   UDP + MNXM9270 <-> MNXM4136 + UDP-N-acetyl-alpha-D-glucosamine(2-)  (intracellular)
   Genes: Bm13328
   KEGG R05987

3. MNXR59989_i, EC 2.4.1.68
   GDP-beta-L-fucose(2-) + MNXM4136 <-> GDP(2-) + MNXM9279  (intracellular)
   Genes: Bma-fut-8
   KEGG R05988

4. GDPmannose:dolichyl-phosphate O-beta-D-mannosyltransferase, EC 2.4.1.83
   H(+) + GDP-alpha-D-mannose + Dolichyl phosphate <-> Dolichyl phosphate D-mannose + GDP(2-)  (intracellular)
   Genes: Bm3675 or Bma-dpm-1
   KEGG R01009

5. MNXR36298_i, EC 2.4.1.260
   Dolichyl phosphate + MNXM9273 <-> Dolichyl phosphate D-mannose + MNXM9265  (intracellular)
   Genes: Bm7406
   KEGG R06260

6. R06259_c, EC 2.4.1.259
   Dolichyl phosphate + MNXM9265 <-> Dolichyl phosphate D-mannose + MNXM9262  (intracellular)
   Genes: Bm2182
   KEGG R06259

7. R06261_c, EC 2.4.1.261
   Dolichyl phosphate D-mannose + MNXM9273 <-> (alpha-D-Mannosyl)8-beta-D-mannosyl-diacetylchitobiosyldiphosphodolichol + Dolichyl phosphate  (intracellular)
   Genes: Bm2182
   KEGG R06261

8. UDPglucose:dolichyl-phosphate beta-D-glucosyltransferase, EC 2.4.1.117
   UDP + Dolichyl beta-D-glucosyl phosphate <-> UDP-D-glucose(2-) + Dolichyl phosphate  (intracellular)
   Genes: Bm4702
   KEGG R01005

9. UDP-N-acetyl-D-glucosamine:dolichyl-phosphate N-acetyl-D-glucosamine phosphotransferase, EC 2.7.8.15
   UDP-N-acetyl-alpha-D-glucosamine(2-) + Dolichyl phosphate <-> UMP(2-) + N-Acetyl-D-glucosaminyldiphosphodolichol  (intracellular)
   Genes: Bma-algn-7
   KEGG R01007, R05969

10. UDP-N-acetyl-D-glucosamine:N-acetyl-D-glucosaminyl diphosphodolichol N-acetyl-D-glucosaminyltransferase, EC 2.4.1.141
   H(+) + UDP + N,N'-Diacetylchitobiosyldiphosphodolichol <-> UDP-N-acetyl-alpha-D-glucosamine(2-) + N-Acetyl-D-glucosaminyldiphosphodolichol  (intracellular)
   Genes: Bma-algn-14.1 or Bma-algn-13
   KEGG R04494, R05970

11. MNXR59986_i, EC 2.4.1.143
   UDP + MNXM4136 <-> UDP-N-acetyl-alpha-D-glucosamine(2-) + MNXM7900  (intracellular)
   Genes: Bma-gly-20
   KEGG R05985

12. R05984_c, EC 3.2.1.114
   2 H2O + MNXM9313 <-> 2 D-mannopyranose + MNXM7900  (intracellular)
   Genes: Bma-aman-2
   KEGG R05984

13. R05982_c, EC 3.2.1.113
   4 H2O + MNXM6479 <-> 4 D-mannopyranose + MNXM9328  (intracellular)
   Genes: Bma-mans-1
   KEGG R05982

14. R05983_c, EC 2.4.1.101
   UDP + MNXM9313 <-> UDP-N-acetyl-alpha-D-glucosamine(2-) + MNXM9328  (intracellular)
   Genes: Bm5050
   KEGG R05983

15. CTP:dolichol O-phosphotransferase, EC 2.7.1.108
   2 H(+) + CDP + Dolichyl phosphate <-> CTP(3-) + Dolichol  (intracellular)
   Genes: Bm6885
   KEGG R01018

16. dolichyl-phosphate phosphohydrolase, EC 3.1.3.51
   H2O + Dolichyl phosphate <-> phosphate + Dolichol  (intracellular)
   Genes: Bm6885
   KEGG R01003

17. R06264_c, EC 2.4.1.-, 2.4.1.256
   Dolichyl phosphate + MNXM9308 <-> Dolichyl beta-D-glucosyl phosphate + MNXM9258  (intracellular)
   Genes: Bm5986
   KEGG R06264

18. R06263_c, EC 2.4.1.265
   Dolichyl phosphate + MNXM9258 <-> Dolichyl beta-D-glucosyl phosphate + MNXM9336  (intracellular)
   Genes: Bm2083
   KEGG R06263

19. Dolichyl-beta-D-glucosyl-phosphate dolichylphosphohydrolase, EC 3.1.4.48
   H2O + Dolichyl beta-D-glucosyl phosphate <-> H(+) + D-glucopyranose + Dolichyl phosphate  (intracellular)
   Genes: Bm4702
   KEGG R01006

20. MNXR16404_i, EC 3.2.1.84
   H2O + MNXM9298 <-> D-glucopyranose + MNXM9295  (intracellular)
   Genes: Bma-aagr-4
   KEGG R05980

21. MNXR16405_i, EC 3.2.1.84
   H2O + MNXM9295 <-> D-glucopyranose + MNXM6479  (intracellular)
   Genes: Bma-aagr-4
   KEGG R05981

22. MNXR16403_i, EC 3.2.1.106
   H2O + MNXM9288 <-> D-glucopyranose + MNXM9298  (intracellular)
   Genes: Bma-mogs-1
   KEGG R05979

23. glycosyl transferase family 1 protein, EC 2.4.1.131
   GDP-alpha-D-mannose + MNXM9326 <-> GDP(2-) + (alpha-D-Mannosyl)4-beta-D-mannosyl-diacetylchitobiosyldiphosphodolichol  (intracellular)
   Genes: Bma-algn-11
   KEGG R06128

24. GDPmannose:glycolipid 1,3-alpha-D-mannosyltransferase, EC 2.4.1.132
   GDP(2-) + alpha-D-Mannosyl-beta-D-mannosyl-diacetylchitobiosyldiphosphodolichol <-> beta-D-Mannosyldiacetylchitobiosyldiphosphodolichol + GDP-alpha-D-mannose  (intracellular)
   Genes: Bma-algn-2
   KEGG R05002, R05973

25. GDPmannose:chitobiosyldiphosphodolichol beta-D-mannosyltransferase, EC 2.4.1.142
   GDP(2-) + beta-D-Mannosyldiacetylchitobiosyldiphosphodolichol <-> N,N'-Diacetylchitobiosyldiphosphodolichol + GDP-alpha-D-mannose  (intracellular)
   Genes: Bma-algn-1
   KEGG R04502, R05972

26. GDP-mannose:glycolipid 1,2-alpha-D-mannosyltransferase, EC 2.4.1.131
   GDP-alpha-D-mannose + MNXM9296 <-> GDP(2-) + MNXM9326  (intracellular)
   Genes: Bma-algn-11
   KEGG R06127

27. GDP-D-mannose:D-Man-alpha-(1->3)-D-Man-beta-(1->4)-D-GlcNAc-beta-(1->4)-D-GlcNAc-diphosphodolichol alpha-6-mannosyltransferase, EC 2.4.1.257
   GDP(2-) + MNXM9296 <-> alpha-D-Mannosyl-beta-D-mannosyl-diacetylchitobiosyldiphosphodolichol + GDP-alpha-D-mannose  (intracellular)
   Genes: Bma-algn-2
   KEGG R06238

28. R05976_c, EC 2.4.99.18
   Dolichyl diphosphate + MNXM9288 <-> Protein asparagine + MNXM9308  (intracellular)
   Genes: Bma-stt-3 or Bm9516 or Bm7534 or Bma-ostd-1 or Bma-ribo-1 or Bma-ostb-1
   KEGG R05976

Genes: Bma-algn-14.1, Bma-algn-13, Bm3675, Bma-dpm-1, Bm7406, Bm2182, Bma-gly-2, Bma-fut-8, Bma-gly-20, Bma-aman-2, Bma-mans-1, Bm13328, Bma-aagr-4, Bma-mogs-1, Bma-algn-11, Bma-stt-3, Bm9516, Bm7534, Bma-ostd-1, Bma-ribo-1, Bma-ostb-1, Bm4702, Bma-algn-2, Bma-algn-1, Bma-algn-7, Bm6885, Bm5986, Bm2083, Bm5050